One subsystem of AGORA2 Bacteroides uniformis ERR2230119, a genome-scale metabolic model of Bacteroides uniformis ERR2230119, version 2.01: 144 reactions and 107 genes.

reaction | equation | compartment | EC | gene rule | PMID
Demand for ATP, Cytosolic | ATP + H2O => ADP + H+ + phosphate | cytosol | - | - | -
DNA replication | => DNA replication | cytosol | - | ERR2230119.contigs.RAST.CDS.1101 and ERR2230119.contigs.RAST.CDS.57 and ERR2230119.contigs.RAST.CDS.4367 and ERR2230119.contigs.RAST.CDS.3891 and ERR2230119.contigs.RAST.CDS.3491 and ERR2230119.contigs.RAST.CDS.2252 and ERR2230119.contigs.RAST.CDS.4155 and ERR2230119.contigs.RAST.CDS.4096 and ERR2230119.contigs.RAST.CDS.2104 and ERR2230119.contigs.RAST.CDS.2099 and unknown gene and ERR2230119.contigs.RAST.CDS.3996 and unknown genes and (ERR2230119.contigs.RAST.CDS.1509 or ERR2230119.contigs.RAST.CDS.1510 or ERR2230119.contigs.RAST.CDS.1507 or ERR2230119.contigs.RAST.CDS.340) and (ERR2230119.contigs.RAST.CDS.2638 or ERR2230119.contigs.RAST.CDS.2344 or ERR2230119.contigs.RAST.CDS.2589 or ERR2230119.contigs.RAST.CDS.3821 or ERR2230119.contigs.RAST.CDS.2868 or ERR2230119.contigs.RAST.CDS.3469 or ERR2230119.contigs.RAST.CDS.2455 or ERR2230119.contigs.RAST.CDS.1115) and unknown gene and ERR2230119.contigs.RAST.CDS.3090 and (ERR2230119.contigs.RAST.CDS.1624 or ERR2230119.contigs.RAST.CDS.72) and ERR2230119.contigs.RAST.CDS.2093 and unknown genes | -
Protein biosynthesis | => Protein biosynthesis | cytosol | - | ERR2230119.contigs.RAST.CDS.416 and ERR2230119.contigs.RAST.CDS.410 and ERR2230119.contigs.RAST.CDS.444 and ERR2230119.contigs.RAST.CDS.439 and unknown gene and ERR2230119.contigs.RAST.CDS.443 and ERR2230119.contigs.RAST.CDS.3954 and ERR2230119.contigs.RAST.CDS.1085 and ERR2230119.contigs.RAST.CDS.412 and ERR2230119.contigs.RAST.CDS.445 and ERR2230119.contigs.RAST.CDS.1800 and unknown gene and ERR2230119.contigs.RAST.CDS.2802 and ERR2230119.contigs.RAST.CDS.417 and ERR2230119.contigs.RAST.CDS.424 and ERR2230119.contigs.RAST.CDS.3314 and ERR2230119.contigs.RAST.CDS.1339 and unknown gene and ERR2230119.contigs.RAST.CDS.409 and ERR2230119.contigs.RAST.CDS.428 and ERR2230119.contigs.RAST.CDS.4242 and ERR2230119.contigs.RAST.CDS.1086 and ERR2230119.contigs.RAST.CDS.2790 and ERR2230119.contigs.RAST.CDS.419 and ERR2230119.contigs.RAST.CDS.422 and ERR2230119.contigs.RAST.CDS.3315 and ERR2230119.contigs.RAST.CDS.2800 and ERR2230119.contigs.RAST.CDS.426 and ERR2230119.contigs.RAST.CDS.468 and ERR2230119.contigs.RAST.CDS.3924 and ERR2230119.contigs.RAST.CDS.3770 and ERR2230119.contigs.RAST.CDS.435 and ERR2230119.contigs.RAST.CDS.2798 and ERR2230119.contigs.RAST.CDS.421 and ERR2230119.contigs.RAST.CDS.436 and ERR2230119.contigs.RAST.CDS.2006 and ERR2230119.contigs.RAST.CDS.4097 and ERR2230119.contigs.RAST.CDS.1177 and unknown gene and ERR2230119.contigs.RAST.CDS.456 and ERR2230119.contigs.RAST.CDS.992 and ERR2230119.contigs.RAST.CDS.1084 and ERR2230119.contigs.RAST.CDS.418 and ERR2230119.contigs.RAST.CDS.3771 and ERR2230119.contigs.RAST.CDS.2122 and unknown gene and ERR2230119.contigs.RAST.CDS.2121 and ERR2230119.contigs.RAST.CDS.434 and ERR2230119.contigs.RAST.CDS.1039 and ERR2230119.contigs.RAST.CDS.433 and ERR2230119.contigs.RAST.CDS.3140 and ERR2230119.contigs.RAST.CDS.438 and ERR2230119.contigs.RAST.CDS.3317 and ERR2230119.contigs.RAST.CDS.431 and ERR2230119.contigs.RAST.CDS.3772 and ERR2230119.contigs.RAST.CDS.420 and ERR2230119.contigs.RAST.CDS.432 and ERR2230119.contigs.RAST.CDS.2745 and ERR2230119.contigs.RAST.CDS.1651 and ERR2230119.contigs.RAST.CDS.429 and ERR2230119.contigs.RAST.CDS.3413 and ERR2230119.contigs.RAST.CDS.411 and ERR2230119.contigs.RAST.CDS.2072 and ERR2230119.contigs.RAST.CDS.2769 and ERR2230119.contigs.RAST.CDS.427 and ERR2230119.contigs.RAST.CDS.3829 and ERR2230119.contigs.RAST.CDS.4305 and ERR2230119.contigs.RAST.CDS.838 and unknown gene and ERR2230119.contigs.RAST.CDS.423 and ERR2230119.contigs.RAST.CDS.2504 and ERR2230119.contigs.RAST.CDS.452 and ERR2230119.contigs.RAST.CDS.425 and ERR2230119.contigs.RAST.CDS.2801 and ERR2230119.contigs.RAST.CDS.430 and ERR2230119.contigs.RAST.CDS.407 and ERR2230119.contigs.RAST.CDS.3994 | -
RNA transcription | => RNA transcription | cytosol | - | ERR2230119.contigs.RAST.CDS.2098 and unknown gene and ERR2230119.contigs.RAST.CDS.408 and ERR2230119.contigs.RAST.CDS.1795 and ERR2230119.contigs.RAST.CDS.441 and unknown gene and ERR2230119.contigs.RAST.CDS.3555 and ERR2230119.contigs.RAST.CDS.442 and unknown genes and ERR2230119.contigs.RAST.CDS.1734 and ERR2230119.contigs.RAST.CDS.3826 and ERR2230119.contigs.RAST.CDS.2679 | -
Boundary reactions, cytosol, leaves the system: 4-Hydroxy-benzyl alcohol; 5-deoxyribose.
Boundary reactions, cytosol, both ways: 4,5-dihydroxy-2,3-pentanedione; Produced biomass.
Boundary reactions, extracellular space, both ways: 1,2-Diacyl-sn-glycerol (dioctadecanoyl, n-C18:0); meso-2,6-Diaminoheptanedioate; 4-Aminobutanoate; Tyr-194 of apo-glycogenin protein (primer for glycogen synthesis); Acetate; N-acetyl-D-galactosamine; N-acetyl-D-glucosamine; Adenosine; Adenosylcobalamin; L-alanyl-L-aspartate; L-alanyl-L-glutamine; L-alanyl-L-glutamate; L-alanylglycine; L-alanyl-L-histidine; L-alanyl-L-leucine; L-alanyl-L-threonine; Amylopectin, 900 repeat units; L-arabinose; Larch arabinogalactan; Arabinotriose; L-arginine; Arsenobetaine; calcium(2+); Cob(I)alamin; Cob(II)alamin; Cadmium; cellobiose; L-cysteinylglycine; Chloride; Carbon dioxide; Co2+; chromate; Cu2+; Cytidine; 2-deoxyadenosine; Deoxycytidine; Dextran 40, 1,6-alpha-D-Glucan; Deoxyguanosine; Deoxyinosine; Deoxyuridine; Fe2+; Fe3+; Formate; D-Fructose; L-fucose; Fumarate; D-Galactose; Carob galactomannan; galactitol; D-Galacturonate; D-Glucosamine; glycolaldehyde; D-glucose; Konjac glucomannan; D-glucuronate; Glycyl-L-asparagine; Glycyl-L-aspartate; glycine betaine; Gly-Cys; Glycyl-L-glutamine; Glycyl-L-glutamate; glycogen, structure 2 (glycogenin-1,6-{7[1,4-Glc], 4[1,4-Glc]}); glycogen, structure 4 (glycogenin-1,6-{2[1,4-Glc], [1,4-Glc]}); glycogen, structure 5 (glycogenin-2[1,4-Glc]); Glycylleucine; Glycyl-L-methionine; Glycylphenylalanine; Glycylproline; Glycyl-L-tyrosine; Guanosine; proton; Hydrogen; Water; Hg2+; L-isoleucine; Indole; Inosine; Chicory inulin; Isobutyrate, 2-Methylpropanoate; Isocaproate; Isovalerate, 3-Methylbutanoate; potassium; Kestose (2 fru, 1 glc inulin-type fructo-oligosaccharide); Kestopentaose (4 fru, 1 glc inulin-type fructo-oligosaccharide); Kestotetraose (3 fru, 1 glc inulin-type fructo-oligosaccharide); D-lactate; Lactose; L-leucine; Lichenin from Icelandic moss; Laminaribiose; laminarin (n=30 repeat units, beta -1,3 glc); L-lysine; Maltose; maltotriose; D-Mannose; Melibiose; methanol; L-methionyl-L-alanine; magnesium; Mn2+; Menaquinone 7; Sodium; Ammonium; O2; phenylacetate; Lead; Pectic galactan (potato), gal: arab-L: rmn: galur = 78: 9: 4: 9 (www.megazyme.com). Assumed to consist of 100 sugars per macromo... <Preview truncated at 128 characters>; L-phenylalanine; Protoheme; hydrogenphosphate; Propionate; Diphosphate; D-Psicose; Putrescine; pullulan (n=1200 repeat units, alpha-1,4 and alph-1,6 bounds); Raffinose; D-ribose; L-Rhamnose; L-serine; Siroheme; sulfate; Spermidine; Stachyose; Succinate; Sucrose; L-threonine; Thymidine; L-tryptophan; tetradecanoate (n-C14:0); L-tyrosine; Uridine; L-valine; aldehydo-D-xylose; Oat spelt xylan; Xyloglucan; Zinc.

Subsystem: Exchange/demand reaction